C5-Branched dibasic acid metabolism - Thermomicrobium roseum
KEGG pathway tro00660
Organism: Thermomicrobium roseum (Prokaryotes > Bacteria > Thermomicrobiota > Thermomicrobium)
Genes are placed on KEGG's reference pathway by orthology. The organism may not use every step.
Only part of this genome's gene assignments is listed here.
Class: Metabolism > Carbohydrate metabolism

Isoleucine biosynthesis, pyruvate => 2-oxobutanoate (module M00535, partly present)
1. Pyruvate => (R)-2-Methylmalate. Reaction R07399.
2. (R)-2-Methylmalate <=> 2-Methylmaleate. (R)-2-Methylmalate <=> 2-Methylmaleate + H2O (R03896, EC 4.2.1.35). Catalysed by 3-isopropylmalate/(R)-2-methylmalate dehydratase large subunit: leuC (trd_1691); 3-isopropylmalate/(R)-2-methylmalate dehydratase small subunit: leuD (trd_1692).
3. 2-Methylmaleate <=> D-erythro-3-Methylmalate. 2-Methylmaleate + H2O <=> D-erythro-3-Methylmalate (R03898, EC 4.2.1.35). Catalysed by 3-isopropylmalate/(R)-2-methylmalate dehydratase large subunit: leuC; 3-isopropylmalate/(R)-2-methylmalate dehydratase small subunit: leuD.
4. D-erythro-3-Methylmalate <=> 2-Oxobutanoate. 2-Oxobutanoate + CO2 + NADH + H+ <=> D-erythro-3-Methylmalate + NAD+ (R00994, EC 1.1.1.85). Catalysed by 3-isopropylmalate dehydrogenase: leuB (trd_1693).

Further reactions
Pyruvate => Parapyruvate. Parapyruvate <=> 2 Pyruvate (R00008, EC 4.1.3.17). Catalysed by 4-hydroxy-4-methyl-2-oxoglutarate aldolase: trd_0905.
Pyruvate => (S)-2-Acetolactate. (S)-2-Acetolactate + CO2 <=> 2 Pyruvate (R00226, EC 2.2.1.6). Catalysed by acetolactate synthase I/II/III large subunit: trd_0559, ilvB (trd_0627), trd_0821, trd_A0158, trd_A0328, trd_A0806; acetolactate synthase I/III small subunit: ilvN (trd_0626).
Propanoyl-CoA + Glyoxylate <=> L-erythro-3-Methylmalyl-CoA (R00934, EC 4.1.3.24). Catalysed by malyl-CoA/(S)-citramalyl-CoA lyase: trd_0455.
Itaconate <=> Itaconyl-CoA. ATP + Itaconate + CoA <=> ADP + Orthophosphate + Itaconyl-CoA (R02404, EC 6.2.1.5). Catalysed by succinyl-CoA synthetase alpha subunit: trd_1803.
(3S)-Citramalyl-CoA <=> Pyruvate. (3S)-Citramalyl-CoA <=> Acetyl-CoA + Pyruvate (R00237, EC 4.1.3.25). Catalysed by malyl-CoA/(S)-citramalyl-CoA lyase: trd_0455.
